Bacillus amyloliquefaciens SRCM101267
=====================================

Carbohydrate-active enzymes of this genome, by CAZy family (locus or protein name [GenBank protein]).
Taxonomy ID: 1390
Lineage: cellular organisms; Bacteria; Bacillati; Bacillota; Bacilli; Caryophanales; Bacillaceae; Bacillus; Bacillus subtilis group; group; Bacillus amyloliquefaciens
Glycoside Hydrolases (GH) in 49 proteins; GlycosylTransferases (GT) in 44 proteins; Polysaccharide Lyases (PL) in 3 proteins; Carbohydrate Esterases (CE) in 8 proteins; Auxiliary Activitys (AA) in 1 proteins; Carbohydrate-Binding Modules (CBM) in 18 proteins

GH1
  S101267_04051 [ARW41109.1]
  S101267_01407 (LacG) [ARW38495.1]
  S101267_04003 [ARW41061.1]
  S101267_02205 [ARW39292.1]
  S101267_00350 (BglA) [ARW37474.1]
GH3
  S101267_00210 [ARW37339.1]
GH4
  S101267_03989 (CelF) [ARW41047.1]
  S101267_00904 (GlvA) [ARW38013.1]
  S101267_03051 (MelA) [ARW40135.1]
GH11
  S101267_01991 [ARW39079.1]
  S101267_01983 (XynA) [ARW39071.1]
GH13
  S101267_00855 [ARW37964.1]
  S101267_01753 (AmyA) [ARW38841.1]
  S101267_03258 (MalZ) [ARW40317.1]
  S101267_00299 (TreC) [ARW37423.1]
GH16
  S101267_04036 (ExoK) [ARW41094.1]
GH23
  S101267_01364 [ARW38452.1]
  S101267_01294 [ARW38383.1]
  S101267_00537 (MepH) [ARW37653.1]
  S101267_04209 [ARW41263.1]
  S101267_02155 [ARW39242.1]
GH26
  S101267_04006 (GmuG) [ARW41064.1]
GH30
  S101267_02204 (SrfJ) [ARW39291.1]
  S101267_02074 (XynC) [ARW39162.1]
GH32
  S101267_03937 [ARW40995.1]
  S101267_03602 (SacA) [ARW40660.1]
  S101267_04191 (LevB) [ARW41245.1]
GH43
  S101267_04059 [ARW41117.1]
  S101267_02925 [ARW40009.1]
GH43+CBM6
  S101267_02075 (XynD) [ARW39163.1]
GH43+CBM91
  S101267_01986 (XynB) [ARW39074.1]
GH46
  S101267_03396 [ARW40455.1]
GH51
  S101267_02916 [ARW40000.1]
  S101267_02895 (AbfA) [ARW39979.1]
GH53
  S101267_01404 [ARW38492.1]
GH68
  S101267_04190 (SacB) [ARW41244.1]
GH73
  S101267_03714 [ARW40772.1]
  S101267_01971 [ARW39059.1]
  S101267_02733 [ARW39819.1]
  S101267_03141 [ARW40201.1]
GH126
  S101267_00437 [ARW37561.1]
GH171
  S101267_00209 (NagZ) [ARW37338.1]
GHnc
  S101267_03162 [ARW40222.1]
  S101267_01465 [ARW38553.1]
  S101267_02735 [ARW39821.1]
  S101267_01969 [ARW39057.1]
  S101267_00907 [ARW38016.1]
GT1
  S101267_00604 (fragment) [ARW37720.1]
  S101267_00603 (fragment) [ARW37719.1]
  S101267_02186 [ARW39273.1]
  S101267_01421 [ARW38509.1]
GT2
  S101267_03719 [ARW40777.1]
  S101267_00440 (MgdA) [ARW37564.1]
  S101267_03927 (PglI) [ARW40985.1]
  S101267_03576 (EpsJ) [ARW40635.1]
  S101267_00936 (Dpm1) [ARW38045.1]
  S101267_00815 [ARW37924.1]
  S101267_03581 [ARW40640.1]
  S101267_00808 (TagF) [ARW37917.1]
  S101267_03933 [ARW40991.1]
  S101267_01487 [ARW38575.1]
  S101267_03183 (EpsE) [ARW40243.1]
  S101267_02231 [ARW39318.1]
  S101267_03578 (EpsH) [ARW40637.1]
  S101267_03694 (TuaG) [ARW40752.1]
  S101267_01514 [ARW38602.1]
  S101267_04266 (WapR) [ARW41320.1]
GT4
  S101267_03580 (EpsF) [ARW40639.1]
  S101267_04177 (PimB) [ARW41231.1]
  S101267_03710 (TagE) [ARW40768.1]
  S101267_03693 (TuaH) [ARW40751.1]
  S101267_03582 (EpsD) [ARW40641.1]
  S101267_03698 (TuaC) [ARW40756.1]
  S101267_04180 (WaaG) [ARW41234.1]
  S101267_02321 [ARW39408.1]
GT8
  S101267_03979 (WaaJ) [ARW41037.1]
GT26
  S101267_03712 (TagA) [ARW40770.1]
GT28
  S101267_02266 (UgtP) [ARW39353.1]
  S101267_01713 (MurG) [ARW38801.1]
GT51
  S101267_03877 [ARW40935.1]
  S101267_01167 [ARW38256.1]
  S101267_02307 (MrcA) [ARW39394.1]
  S101267_03280 [ARW40339.1]
GT119
  S101267_03948 [ARW41006.1]
  S101267_01712 [ARW38800.1]
  S101267_03790 [ARW40848.1]
  S101267_01676 [ARW38764.1]
GT122
  S101267_03579 [ARW40638.1]
GTnc
  S101267_00807 [ARW37916.1]
  S101267_00809 [ARW37918.1]
  S101267_03921 (PseG) [ARW40979.1]
PL1
  S101267_04048 [ARW41106.1]
  S101267_00825 [ARW37934.1]
PL9
  S101267_03663 [ARW40721.1]
CE4
  S101267_00186 (PdaA) [ARW37326.1]
  S101267_02651 [ARW39737.1]
  S101267_01858 [ARW38946.1]
  S101267_00876 [ARW37985.1]
  S101267_01123 [ARW38212.1]
CE7
  S101267_00335 [ARW37459.1]
CE9
  S101267_03641 [ARW40699.1]
CE14
  S101267_02322 [ARW39409.1]
AA10
  S101267_02026 [ARW39114.1]
CBM50
  S101267_01466 [ARW38554.1]
  S101267_01479 [ARW38567.1]
  S101267_00706 [ARW37815.1]
  S101267_03154 [ARW40214.1]
  S101267_02827 [ARW39913.1]
  S101267_02377 [ARW39464.1]
  S101267_02855 [ARW39941.1]
  S101267_01440 [ARW38528.1]
  S101267_01977 [ARW39065.1]
  S101267_01596 [ARW38684.1]
CBM50+CBM50
  S101267_01102 (LytE) [ARW38191.1]
  S101267_02161 [ARW39248.1]
CBM50+CBM50+CBM50+CBM50
  S101267_02185 (LytF) [ARW39272.1]
CBM50+CBM50+CBM50+CBM50+CBM50
  S101267_01097 (CwlS) [ARW38186.1]
CBM50+CBM50+GH18
  S101267_01524 [ARW38612.1]
  S101267_00023 [ARW37185.1]